Endocrine and other factor-regulated calcium reabsorption - Nyctereutes procyonoides (raccoon dog)
KEGG pathway npo04961
Organism: Nyctereutes procyonoides (raccoon dog) (Eukaryotes > Animals > Mammals > Carnivora)
The steps and any description are KEGG's general ones. This genome's genes are matched to them by orthology.
Class: Organismal Systems > Excretory system

[Interactions and regulation (reference wiring, genes placed by orthology)]
PTH activates PTH1R.
PTH1R activates GNAS/129497848 [GNAS]/129512833 [GNAS].
GNAS/129497848 [GNAS]/129512833 [GNAS] activates ADCY6/ADCY9.
ADCY6/ADCY9 activates 3',5'-Cyclic AMP.
3',5'-Cyclic AMP activates PRKACB/PRKACA.
PRKACB/PRKACA activates TRPV5 by phosphorylation.
Calcitriol binds VDR.
VDR induces expression of TRPV5, CALB1 and SLC8A3/SLC8A2/SLC8A1.
Estradiol-17beta binds ESR1.
ESR1 induces expression of TRPV5, CALB1, ATP2B4 group (ATP2B4, ATP2B1, ATP2B3, ATP2B2) and SLC8A3/SLC8A2/SLC8A1.
RAB11A binds TRPV5.
TRPV5 binds RAB11A.
KL activates ATP1A3 group (ATP1A3, ATP1A1, ATP1A2, ATP1A4, ATP1B2, ATP1B3, ATP1B1, ATP1B4).
ATP1A3 group indirectly activates SLC8A3/SLC8A2/SLC8A1.
KL activates TRPV5.
BDKRB2 activates GNAQ.
GNAQ activates PLCB1 group (PLCB1, PLCB4, PLCB3, PLCB2).
PLCB1 group activates Diacylglycerol.
Diacylglycerol activates PRKCA/PRKCB/PRKCG.
PRKCA/PRKCB/PRKCG activates TRPV5 by phosphorylation.
Calcium cation binds CALB1.
Calcium cation dissociates from CALB1.

[Genes]
DNM3 (129505894): dynamin-3 isoform X1 [K01528; EC 3.6.5.5]
DNM1 (129510632): dynamin-1 isoform X1 [K01528; EC 3.6.5.5]
ATP1A3 (129500869): sodium/potassium-transporting ATPase subunit alpha-3 [K01539; EC 7.2.2.13]
ATP1A1 (129501310): LOW QUALITY PROTEIN: sodium/potassium-transporting ATPase subunit alpha-1 [K01539; EC 7.2.2.13]
ATP1A2 (129515147): sodium/potassium-transporting ATPase subunit alpha-2 [K01539; EC 7.2.2.13]
ATP1A4 (129515238): sodium/potassium-transporting ATPase subunit alpha-4 [K01539; EC 7.2.2.13]
ATP1B2 (129496654): sodium/potassium-transporting ATPase subunit beta-2 [K01540]
ATP1B3 (129507194): sodium/potassium-transporting ATPase subunit beta-3 [K01540]
ATP1B1 (129508607): sodium/potassium-transporting ATPase subunit beta-1 [K01540]
ATP1B4 (129517508): protein ATP1B4 isoform X1 [K01540]
PRKCA (129494612): protein kinase C alpha type [K02677; EC 2.7.11.13]
BDKRB2 (129496180): B2 bradykinin receptor [K03916]
PRKACB (129519960): cAMP-dependent protein kinase catalytic subunit beta isoform X1 [K04345; EC 2.7.11.11]
PRKACA (129521768): cAMP-dependent protein kinase catalytic subunit alpha isoform X1 [K04345; EC 2.7.11.11]
PTH1R (129521971): parathyroid hormone receptor 1 [K04585]
GNAS (129497792): guanine nucleotide-binding protein G(s) subunit alpha isoforms XLas isoform X1 [K04632]
129497848: guanine nucleotide-binding protein G(s) subunit alpha [K04632]
129512833: guanine nucleotide-binding protein G(s) subunit alpha [K04632]
GNAQ (129500644): guanine nucleotide-binding protein G(q) subunit alpha [K04634]
CLTA (129494992): clathrin light chain A isoform X1 [K04644]
CLTB (129509835): clathrin light chain B isoform X1 [K04645]
CLTCL1 (129508032): clathrin heavy chain 2 isoform X1 [K04646]
CLTC (129510931): clathrin heavy chain 1 [K04646]
TRPV5 (129515989): transient receptor potential cation channel subfamily V member 5 [K04974]
PTH (129505138): parathyroid hormone [K05261]
SLC8A3 (129495833): sodium/calcium exchanger 3 isoform X1 [K05849]
SLC8A2 (129500162): sodium/calcium exchanger 2 isoform X1 [K05849]
SLC8A1 (129510994): sodium/calcium exchanger 1 isoform X1 [K05849]
ATP2B4 (129515367): plasma membrane calcium-transporting ATPase 4 isoform X1 [K05850; EC 7.2.2.10]
ATP2B1 (129516845): plasma membrane calcium-transporting ATPase 1 isoform X1 [K05850; EC 7.2.2.10]
ATP2B3 (129517447): plasma membrane calcium-transporting ATPase 3 isoform X1 [K05850; EC 7.2.2.10]
ATP2B2 (129522380): plasma membrane calcium-transporting ATPase 2 isoform X1 [K05850; EC 7.2.2.10]
PLCB1 (129496894): 1-phosphatidylinositol 4,5-bisphosphate phosphodiesterase beta-1 isoform X1 [K05858; EC 3.1.4.11]
PLCB4 (129497646): 1-phosphatidylinositol 4,5-bisphosphate phosphodiesterase beta-4 isoform X1 [K05858; EC 3.1.4.11]
PLCB3 (129500550): 1-phosphatidylinositol 4,5-bisphosphate phosphodiesterase beta-3 [K05858; EC 3.1.4.11]
PLCB2 (129504276): 1-phosphatidylinositol 4,5-bisphosphate phosphodiesterase beta-2 isoform X1 [K05858; EC 3.1.4.11]
RAB11A (129506378): ras-related protein Rab-11A [K07904]
ADCY6 (129517234): adenylate cyclase type 6 isoform X1 [K08046; EC 4.6.1.1]
ADCY9 (129519450): adenylate cyclase type 9 [K08049; EC 4.6.1.1]
VDR (129505676): vitamin D3 receptor [K08539]
ESR1 (129500554): estrogen receptor [K08550]
AP2A1 (129500370): AP-2 complex subunit alpha-1 isoform X1 [K11824]
AP2A2 (129500625): AP-2 complex subunit alpha-2 isoform X1 [K11824]
AP2B1 (129506823): AP-2 complex subunit beta isoform X1 [K11825]
AP2M1 (129498893): AP-2 complex subunit mu [K11826]
AP2S1 (129500879): AP-2 complex subunit sigma [K11827]
KL (129504644): klotho [K14756; EC 3.2.1.31]
CALB1 (129495726): calbindin [K14757]
PRKCB (129519978): protein kinase C beta type isoform X1 [K19662; EC 2.7.11.13]
PRKCG (129500385): protein kinase C gamma type [K19663; EC 2.7.11.13]
DNM2 (129521301): dynamin-2 isoform X1 [K23484; EC 3.6.5.5]
